# Ascorbate and aldarate metabolism - Paraburkholderia xenovorans LB400
KEGG pathway bxe00053
Organism: Paraburkholderia xenovorans LB400 (Prokaryotes > Bacteria > Betaproteobacteria > Paraburkholderia)
Derived from the reference map by orthology, which does not show that the pathway is active here.
Class: Metabolism > Carbohydrate metabolism

[Reactions]
UDP-glucose => UDP-glucuronate. UDP-glucose + H2O + 2 NAD+ <=> UDP-glucuronate + 2 NADH + 2 H+ (R00286, EC 1.1.1.22). Catalysed by UDPglucose 6-dehydrogenase: Bxe_A0986, Bxe_A2245, Bxe_C1072.
L-Gulonate <=> L-Gulono-1,4-lactone. L-Gulono-1,4-lactone + H2O <=> L-Gulonate (R02933, EC 3.1.1.17). Catalysed by gluconolactonase: Bxe_B0611, Bxe_B2153, Bxe_C0969.
L-Galactose => L-Galactono-1,4-lactone. L-Galactose + NAD+ <=> L-Galactono-1,4-lactone + NADH + H+ (R07675, EC 1.1.1.122). Catalysed by D-threo-aldose 1-dehydrogenase: Bxe_A2190, Bxe_B2959.
D-Glucuronolactone <=> D-Glucarate. D-Glucuronolactone + NAD+ + 2 H2O <=> D-Glucarate + NADH + H+ (R02957, EC 1.2.1.3). Catalysed by aldehyde dehydrogenase (NAD+): Bxe_A1944, Bxe_A3401, Bxe_A3599, Bxe_B0975, Bxe_B1400, Bxe_B1492, Bxe_B2149, Bxe_B2260, Bxe_B2718, Bxe_C0773, Bxe_C1274.
D-Glucarate <=> 5-Dehydro-4-deoxy-D-glucarate. D-Glucarate <=> 5-Dehydro-4-deoxy-D-glucarate + H2O (R02752, EC 4.2.1.40). Catalysed by glucarate dehydratase: Bxe_B0539.
5-Dehydro-4-deoxy-D-glucarate <=> 2,5-Dioxopentanoate. 5-Dehydro-4-deoxy-D-glucarate <=> 2,5-Dioxopentanoate + H2O + CO2 (R02279, EC 4.2.1.41). Catalysed by 5-dehydro-4-deoxyglucarate dehydratase: Bxe_B1802.
2,5-Dioxopentanoate <=> 2-Oxoglutarate. 2,5-Dioxopentanoate + NADP+ + H2O <=> 2-Oxoglutarate + NADPH + H+ (R00264, EC 1.2.1.26, 1.2.1.3). Catalysed by aldehyde dehydrogenase (NAD+): Bxe_A1944, Bxe_A3401, Bxe_A3599, Bxe_B0975, Bxe_B1400, Bxe_B1492, Bxe_B2149, Bxe_B2260, Bxe_B2718, Bxe_C0773, Bxe_C1274; 2,5-dioxopentanoate dehydrogenase: Bxe_B1805.
5-Dehydro-4-deoxy-D-glucarate <=> 2-Hydroxy-3-oxopropanoate + Pyruvate. 5-Dehydro-4-deoxy-D-glucarate <=> Pyruvate + 2-Hydroxy-3-oxopropanoate (R02754, EC 4.1.2.20). Catalysed by 2-dehydro-3-deoxyglucarate aldolase: Bxe_A4404.
2-Hydroxy-3-oxopropanoate + Pyruvate <=> 2-Dehydro-3-deoxy-D-glucarate (R03277, EC 4.1.2.20). Catalysed by 2-dehydro-3-deoxyglucarate aldolase: Bxe_A4404.
D-Glucarate <=> 2-Dehydro-3-deoxy-D-glucarate. D-Glucarate <=> 2-Dehydro-3-deoxy-D-glucarate + H2O (R08056, EC 4.2.1.40). Catalysed by glucarate dehydratase: Bxe_B0539.
D-Galacturonate => D-Galactaro-1,5-lactone. D-Galacturonate + NAD+ <=> D-Galactaro-1,5-lactone + NADH + H+ (R10841, EC 1.1.1.203). Catalysed by uronate dehydrogenase: Bxe_B1800, Bxe_B1807.
L-Arabinono-1,4-lactone <=> L-Arabinonate. L-Arabinono-1,4-lactone + H2O <=> L-Arabinonate (R02526, EC 3.1.1.15). Catalysed by L-arabinonolactonase: Bxe_A0550.
L-Arabinonate <=> 2-Dehydro-3-deoxy-L-arabinonate. L-Arabinonate <=> 2-Dehydro-3-deoxy-L-arabinonate + H2O (R02522, EC 4.2.1.25). Catalysed by L-arabonate dehydrase: Bxe_A4479.
D-Galactarate <=> 5-Dehydro-4-deoxy-D-glucarate. D-Galactarate <=> 5-Dehydro-4-deoxy-D-glucarate + H2O (R05608, EC 4.2.1.42). Catalysed by galactarate dehydratase: Bxe_B1801.

[Compounds on the reference map, across all species]
Pyruvate; 2-Oxoglutarate; UDP-glucose; Ascorbate; GDP-mannose; myo-Inositol; UDP-glucuronate; D-Glucuronate; D-Arabinose; D-Xylulose 5-phosphate; L-Arabinose; D-Galacturonate; 2,5-Dioxopentanoate; L-Arabinonate; D-Tagaturonate; UDP-D-galacturonate; 3-Dehydro-L-gulonate; D-Arabinono-1,4-lactone; 5-Dehydro-4-deoxy-D-glucarate; 2-Dehydro-3-deoxy-L-arabinonate; L-Gulonate; D-Glucarate; D-Arabinonate; D-Galactarate; L-Gulono-1,4-lactone; Monodehydroascorbate; L-Ribulose 5-phosphate; L-Arabinono-1,4-lactone; L-Galactono-1,4-lactone; 2-Hydroxy-3-oxopropanoate; Threonate; L-Galactose; GDP-L-galactose; D-Glucuronolactone; beta-D-Glucuronoside; 3-Dehydro-L-threonate; L-xylo-Hexulonolactone; L-Xylulose 5-phosphate; 2-Dehydro-3-deoxy-D-xylonate; 2-Dehydro-3-deoxy-D-glucarate; 1-Phospho-alpha-D-galacturonate; (4R,5S)-4,5,6-Trihydroxy-2,3-dioxohexanoate; D-Glucuronate 1-phosphate; L-Xylonate; L-Lyxonate; Dehydroascorbate; Dehydro-D-arabinono-1,4-lactone; 3-Dehydro-L-gulonate 6-phosphate; L-Gulose; L-Gulose 1-phosphate; GDP-L-gulose; beta-L-Galactose 1-phosphate; L-Galactonate; L-Ascorbate 6-phosphate; D-Galactaro-1,5-lactone; D-Galactaro-1,4-lactone; L-Galactono-1,5-lactone

[Related pathways]
Citrate cycle (TCA cycle); Pentose and glucuronate interconversions; Fructose and mannose metabolism; Amino sugar and nucleotide sugar metabolism; Glyoxylate and dicarboxylate metabolism
